Regulon: LOC103324655 targets
Species: Prunus mume
Database: PlantRegMap
Product: ethylene-responsive transcription factor RAP2-7
Method: promoter scan with the factor's binding motif, no further support

Genes with the motif in their promoter (87):
LOC103318790, LOC103318993, LOC103319832, LOC103320058, LOC103320129, LOC103320509, LOC103320684, LOC103320720, LOC103320760, LOC103320892, LOC103321215, LOC103321427, LOC103321631, LOC103321902, LOC103321903, LOC103322142, LOC103323024, LOC103323865, LOC103323970, LOC103324185, LOC103324573, LOC103325039, LOC103325829, LOC103326188, LOC103326290,
LOC103326342, LOC103326546, LOC103326614, LOC103327009, LOC103327428, LOC103327436, LOC103327437, LOC103329075, LOC103329520, LOC103329768, LOC103330303, LOC103330404, LOC103330518, LOC103330956, LOC103331026, LOC103331871, LOC103332232, LOC103332523, LOC103333627, LOC103334302, LOC103334350, LOC103334607, LOC103334679, LOC103335248, LOC103335533,
LOC103335991, LOC103336092, LOC103336131, LOC103336381, LOC103336646, LOC103336723, LOC103337650, LOC103337659, LOC103337975, LOC103337999, LOC103338503, LOC103338525, LOC103338611, LOC103339121, LOC103339257, LOC103339587, LOC103339909, LOC103340028, LOC103341112, LOC103341228, LOC103341475, LOC103341491, LOC103341648, LOC103341886, LOC103342030,
LOC103342252, LOC103342503, LOC103342937, LOC103342949, LOC103344415, LOC103344538, LOC103344560, LOC103344706, LOC107880558, LOC107880881, LOC107881466, LOC107881706
